Myo-inositol biosynthesis in Gossypium hirsutum

Class: Polyol metabolism. Proteins placed by automatic annotation (unreviewed entries).

Sub-pathway: myo-inositol from D-glucose 6-phosphate
Step 1 of 2: inositol-3-phosphate synthase (EC 5.5.1.4). Genes: D2D2Z4, LOC107898405 (A0A1U8ISI8), LOC107913687 (A0A1U8KA42), LOC107951681 (A0A1U8NTI7)
  D-glucose 6-phosphate = 1D-myo-inositol 3-phosphate [RHEA:10716]
Step 2 of 2: inositol-phosphate phosphatase (EC 3.1.3.25). Genes: LOC107905998 (A0A1U8JDA5), LOC107905686 (A0A1U8JGV2), LOC107905996 (A0A1U8JJ08), LOC107925171 (A0A1U8LD09), LOC107930396 (A0A1U8LSI4), LOC107958311 (A0A1U8PEQ3), LOC107958310 (A0A1U8PEU7)
  a myo-inositol phosphate + H2O = myo-inositol + phosphate [RHEA:24056]
